Organism: Actinokineospora terrae. Proteins placed by automatic annotation (unreviewed entries).

Sub-pathway: AMP from IMP
Step 1 of 2: adenylosuccinate synthase (EC 6.3.4.4). Genes: purA (SAMN04487818_109273, A0A1H9W1H2)
  IMP + L-aspartate + GTP = N(6)-(1,2-dicarboxyethyl)-AMP + GDP + phosphate + 2 H(+) [RHEA:15753]
Step 2 of 2: adenylosuccinate lyase (EC 4.3.2.2). Genes: SAMN04487818_109251 (A0A1H9W0F5)
  N(6)-(1,2-dicarboxyethyl)-AMP = fumarate + AMP [RHEA:16853]
  (2S)-2-[5-amino-1-(5-phospho-beta-D-ribosyl)imidazole-4-carboxamido]succinate = 5-amino-1-(5-phospho-beta-D-ribosyl)imidazole-4-carboxamide + fumarate [RHEA:23920]

Pathway: AMP biosynthesis via de novo pathway (purine metabolism) in Actinokineospora terrae.
